MapMan bin: Plant reproduction > embryogenesis > asymmetric cell division > cell polarisation > actin filament-regulatory protein *(WPRb)
Species: Solanum tuberosum
Database: MapMan bin assignment (Mercator4 v7, UniTato)
Identifier: 28.3.1.1.3
Parent bin: Plant reproduction > embryogenesis > asymmetric cell division > cell polarisation

Genes assigned to this bin (2):
- Soltu.DM.06G010820
- Soltu.DM.09G009990
